Photosynthesis > photophosphorylation > photosystem II > assembly > assembly factor (LPA1)
Brassica rapa, MapMan bin assignment (PLAZA 5.0)

Identifier: 1.1.1.3.1
Parent bin: Photosynthesis > photophosphorylation > photosystem II > assembly

Genes assigned to this bin (1):
- BraA08t35650Z
